# Vesicle trafficking > Golgi-ER retrograde trafficking > vesicle tethering > COG tethering complex > component COG2

Organism: Chara braunii
Source: MapMan bin assignment (PLAZA 5.0)

Genes assigned to this bin (1):
- CBR_g49627

Identifier: 22.2.3.1.2
Parent bin: Vesicle trafficking > Golgi-ER retrograde trafficking > vesicle tethering > COG tethering complex
